Phosphatidylinositol signaling pathway in Pitta sordida

Class: Signal transduction. Proteins placed by automatic annotation (unreviewed entries).

Member. Genes: Inpp4a (PITSOR_R10748, A0A851FQX2)
  1D-myo-inositol 1,3,4-trisphosphate + H2O = 1D-myo-inositol 1,3-bisphosphate + phosphate [RHEA:43392]
  1D-myo-inositol 3,4-bisphosphate + H2O = 1D-myo-inositol 3-phosphate + phosphate [RHEA:43388]
